EMBL GEMs Legionella rubrilucens WA 270A C2: Putative Transporters
Organism: Legionella rubrilucens WA 270A C2
4 reactions and 2 genes.
The model file names no subsystems; reactions are grouped by the subsystem or pathway that their identifiers have in BiGG, VMH, KEGG or MetaCyc, so a group may be only a fragment of its pathway.

- D-Galactarate [extracellular space] + H+ [extracellular space] <-> D-Galactarate [cytosol] + H+ [cytosol]. D-galactarte transport via proton symport, reversible, encoded by WP_082651430.1.
- D-Glucarate [extracellular space] + H+ [extracellular space] <-> D-Glucarate [cytosol] + H+ [cytosol]. D-glucarate transport via proton symport, reversible, encoded by WP_082651430.1.
- 4-Aminobutanoate [cytosol] + L-Glutamate [extracellular space] <-> L-Glutamate [cytosol] + 4-Aminobutanoate [extracellular space]. 4-aminobutyrate/glutamate antiport, encoded by WP_058531751.1.
- 3-hydroxycinnamic acid [extracellular space] + H+ [extracellular space] <-> 3-hydroxycinnamic acid [cytosol] + H+ [cytosol]. 3-hydroxycinnamic acid transport via proton symport, reversible, no gene assigned.

Genes: WP_082651430.1, WP_058531751.1